CDP-diacylglycerol biosynthesis in Nostoc cycadae WK-1

Class: Phospholipid metabolism. Proteins placed by automatic annotation (unreviewed entries).

Sub-pathway: CDP-diacylglycerol from sn-glycerol 3-phosphate
Step 3 of 3: phosphatidate cytidylyltransferase (EC 2.7.7.41). Genes: NCWK1_4580 (A0A2H6LNL9)
  a 1,2-diacyl-sn-glycero-3-phosphate + CTP + H(+) = a CDP-1,2-diacyl-sn-glycerol + diphosphate [RHEA:16229]
